Acetyl-CoA biosynthesis in Nonomuraea aridisoli

Class: Metabolic intermediate biosynthesis. Proteins placed by automatic annotation (unreviewed entries).

Sub-pathway: acetyl-CoA from acetate
Step 1 of 2: acetate kinase (EC 2.7.2.1). Genes: ackA (C1J01_26020, A0A2W2DWB1), ackA (C1J01_23080, A0A2W2EFV8)
  acetate + ATP = acetyl phosphate + ADP [RHEA:11352]
Step 2 of 2: phosphate acetyltransferase (EC 2.3.1.8). Genes: C1J01_38605 (A0A2W2EWP8)
  acetyl-CoA + phosphate = acetyl phosphate + CoA [RHEA:19521]
